# Chloroalkane and chloroalkene degradation - Mycolicibacillus parakoreensis
KEGG pathway mpak00625
Organism: Mycolicibacillus parakoreensis (Prokaryotes > Bacteria > Actinomycetota > Mycolicibacillus)
Derived from the reference map by orthology, which does not show that the pathway is active here.
Only part of this genome's gene assignments is listed here.
Class: Metabolism > Xenobiotics biodegradation and metabolism

Reactions
- Chloroacetaldehyde => Chloroacetic acid. Chloroacetaldehyde + NAD+ + H2O <=> Chloroacetic acid + NADH + H+ (R05286, EC 1.2.1.3). Catalysed by aldehyde dehydrogenase (NAD+): MIU77_02645, MIU77_10440, MIU77_10500, MIU77_10740, MIU77_10820, MIU77_11155, MIU77_17730.
- trans-3-Chloro-2-propene-1-ol => trans-3-Chloroallyl aldehyde. trans-3-Chloro-2-propene-1-ol + NAD+ <=> trans-3-Chloroallyl aldehyde + NADH + H+ (R05233, EC 1.1.1.1). Catalysed by S-(hydroxymethyl)glutathione dehydrogenase / alcohol dehydrogenase: MIU77_02610, MIU77_17925; alcohol dehydrogenase, propanol-preferring: MIU77_08325.
- trans-3-Chloroallyl aldehyde => trans-3-Chloroacrylic acid. trans-3-Chloroallyl aldehyde + H2O <=> trans-3-Chloroacrylic acid + 2 H+ (R05237, EC 1.2.1.3). Catalysed by aldehyde dehydrogenase (NAD+): MIU77_02645, MIU77_10440, MIU77_10500, MIU77_10740, MIU77_10820, MIU77_11155, MIU77_17730.
- cis-3-Chloro-2-propene-1-ol => cis-3-Chloroallyl aldehyde. cis-3-Chloro-2-propene-1-ol + NAD+ <=> cis-3-Chloroallyl aldehyde + NADH + H+ (R05234, EC 1.1.1.1). Catalysed by S-(hydroxymethyl)glutathione dehydrogenase / alcohol dehydrogenase: MIU77_02610, MIU77_17925; alcohol dehydrogenase, propanol-preferring: MIU77_08325.
- cis-3-Chloroallyl aldehyde => cis-3-Chloroacrylic acid. cis-3-Chloroallyl aldehyde + H2O <=> cis-3-Chloroacrylic acid + 2 H+ (R05238, EC 1.2.1.3). Catalysed by aldehyde dehydrogenase (NAD+): MIU77_02645, MIU77_10440, MIU77_10500, MIU77_10740, MIU77_10820, MIU77_11155, MIU77_17730.
